Glyoxylate cycle in Pisolithus tinctorius Marx 270

Class: Carbohydrate metabolism. Proteins placed by automatic annotation (unreviewed entries).

Sub-pathway: (S)-malate from isocitrate
Step 2 of 2: malate synthase (EC 2.3.3.9). Genes: M404DRAFT_225836 (A0A0C3JLG4)
  glyoxylate + acetyl-CoA + H2O = (S)-malate + CoA + H(+) [RHEA:18181]
